# 5-Oxoprolinase Deficiency (SMP0120784, PW122045)

Organism: Rattus norvegicus
Category: Metabolite Pathway / Disease
Propagated by homology from PW000476

## Summary
5-Oxoprolinase deficiency, also called OPLAHD, is a rare inborn error of metabolism (IEM) and autosomal recessive disorder of glutathione metabolism caused by a defective 5-oxoprolinase. 5-Oxoprolinase catalyzes the conversion of 5-oxoproline into glutamate which is an important neurotransmitter. This disorder is characterized by a large accumulation of 5-oxoproline in the urine. Symptoms of the disorder include enterocolitis, mental retardation, kidney stone formation, and hypoglycemia. 5-Oxoprolinase deficiency has been reported in approximately 8 people.

## Reactions and transport
1. (5-L-Glutamyl)-L-amino acid => L-amino acid + Pyroglutamic acid; catalyst: Gamma-glutamylcyclotransferase (Ggct); EC 2.3.2.4; in Cytosol
2. Adenosine triphosphate + Pyroglutamic acid + 2 Water => Adenosine diphosphate + Phosphoric acid + L-Glutamic acid; catalyst: 5-oxoprolinase (Oplah); EC 3.5.2.9; in Cytosol
3. L-Cysteine + Adenosine triphosphate + L-Glutamic acid => Adenosine diphosphate + Phosphoric acid + γ-Glutamylcysteine; catalyst: Glutamate--cysteine ligase (Gclm, Gclc); EC 6.3.2.2; in Cytosol
4. γ-Glutamylcysteine => L-Cysteine + Pyroglutamic acid; catalyst: Gamma-glutamylcyclotransferase (Ggct); EC 2.3.2.4; in Cytosol
5. Glycine + Adenosine triphosphate + γ-Glutamylcysteine => Adenosine diphosphate + Phosphoric acid + Glutathione; catalyst: Glutathione synthetase (Gss); EC 6.3.2.3; in Cytoplasm
6. Glutathione + L-amino acid => Cysteinylglycine + (5-L-Glutamyl)-L-amino acid; catalyst: Gamma-glutamyltransferase 6 (Ggt6); in Cell Membrane
7. Cysteinylglycine + Water => L-Cysteine + Glycine; catalyst: Caspase-3 (Casp3), Aminopeptidase N (Anpep); EC 3.4.11.2; in Cytosol
8. Glutathione + Bromomethane => S-(methyl)glutathione + Hydrogen bromide; catalyst: Glutathione S-transferase omega-2 (Gsto2); in Cytosol
9. S-(methyl)glutathione + Water => Methyl-S-Cysteinylglycine + L-Glutamic acid; catalyst: Gamma-glutamyltransferase 6 (Ggt6); in Cytosol
10. Methyl-S-Cysteinylglycine + Water => Methyl-S-cystein + Glycine; catalyst: Aminopeptidase N (Anpep), Caspase-3 (Casp3); EC 3.4.11.2; in Cytosol
11. Hydrogen peroxide + 2 Glutathione => 2 Water + Oxidized glutathione; catalyst: Glutathione peroxidase 1 (Gpx1); EC 1.11.1.9; in Cytoplasm
12. Oxidized glutathione + NADPH <=> 2 Glutathione + NADP; catalyst: Glutathione reductase, mitochondrial (Dld); EC 1.8.1.7; in Mitochondrion

## Linked pathways
Cysteine Metabolism (SMP0000013) via L-Cysteine; Taurine and Hypotaurine Metabolism (SMP0000021) via L-Cysteine; Glutamate Metabolism (SMP0000072) via L-Glutamic acid

## Proteins
Gamma-glutamyl cyclotransferase (Ggct, D3ZPV8); 5-oxoprolinase (Oplah, Q5U3Z8); Glutathione peroxidase 1 (Gpx1, Q91WZ5); Glutathione S-transferase omega-2 (Gsto2, Q6AXV9); Aminopeptidase N (Anpep, Q9JHP4); Glutathione hydrolase 6 (Ggt6, Q6IE08); Glutamate--cysteine ligase regulatory subunit (Gclm, P48508); Glutamate--cysteine ligase catalytic subunit (Gclc, P19468); Caspase-3 (Casp3, Q62993); Dihydrolipoyl dehydrogenase, mitochondrial (Dld, Q6P6R2); Glutathione synthetase (Gss, P46413)

## Metabolites
(5-L-Glutamyl)-L-amino acid; Adenosine diphosphate; Adenosine triphosphate; Bromomethane; Cysteinylglycine; Glutathione; Glycine; Hydrogen bromide; Hydrogen peroxide; L-Cysteine; L-Glutamic acid; L-amino acid; Methyl-S-Cysteinylglycine; Methyl-S-cystein; NADP; NADPH; Oxidized glutathione; Phosphoric acid; Pyroglutamic acid; S-(methyl)glutathione; Water; γ-Glutamylcysteine

## References
PMID 25129617, PMID 4514988, PMID 7862666, PMID 15489334, PMID 3408482, PMID 3387231, PMID 2838821, PMID 15057822, PMID 15060002, PMID 2564389, PMID 2567164